AT4G25980
Organism: Arabidopsis thaliana

Receptors in cell-cell communication lists:
AT4G16360: listed by PlantPhoneDB; from STRING